# Protein homeostasis > ubiquitin-proteasome system > ubiquitin-fold protein deconjugation > RUB deconjugation > COP9 signalosome complex > component CSN7

Organism: Physcomitrium patens
Source: MapMan bin assignment (MapMan store resource 542)

Genes assigned to this bin (2):
- pp3c9_18560v3.1
- pp3c15_22100v3.1

Identifier: 19.2.3.3.1.7
Parent bin: Protein homeostasis > ubiquitin-proteasome system > ubiquitin-fold protein deconjugation > RUB deconjugation > COP9 signalosome complex
